FoF1-type ATP synthase in Roseococcus microcysteis NIBR12

Genome GCF_014764365.1 (Alphaproteobacteria); 9 of 12 orthologous groups present.

- AtpA, FoF1-type ATP synthase, alpha subunit (COG0056; EC 7.1.2.2): ICW72_RS09690 (WP_191085994.1, 510 aa)
  ATP + H2O + 4 H(+)(in) = ADP + phosphate + 5 H(+)(out)
- AtpD, FoF1-type ATP synthase, beta subunit (COG0055; EC 7.1.2.2): ICW72_RS09680 (WP_191085992.1, 476 aa)
  ATP + H2O + 4 H(+)(in) = ADP + phosphate + 5 H(+)(out)
- AtpG, FoF1-type ATP synthase, gamma subunit (COG0224; EC 7.1.2.2): ICW72_RS09685 (WP_191085993.1, 292 aa)
  ATP + H2O + 4 H(+)(in) = ADP + phosphate + 5 H(+)(out)
- AtpH, FoF1-type ATP synthase, delta subunit (COG0712; EC 7.1.2.2): ICW72_RS09695 (WP_191085995.1, 196 aa)
  ATP + H2O + 4 H(+)(in) = ADP + phosphate + 5 H(+)(out)
- AtpC, FoF1-type ATP synthase, epsilon subunit (COG0355; EC 7.1.2.2): ICW72_RS09675 (WP_184386247.1, 137 aa)
  ATP + H2O + 4 H(+)(in) = ADP + phosphate + 5 H(+)(out)
- AtpB, FoF1-type ATP synthase, membrane subunit a (COG0356; EC 7.1.2.2): ICW72_RS11670 (WP_184381736.1, 251 aa)
  ATP + H2O + 4 H(+)(in) = ADP + phosphate + 5 H(+)(out)
- AtpF, FoF1-type ATP synthase, membrane subunit b or b' (COG0711; EC 7.1.2.2): ICW72_RS11655 (WP_191082863.1, 162 aa)
  ATP + H2O + 4 H(+)(in) = ADP + phosphate + 5 H(+)(out)
- AtpE, FoF1-type ATP synthase, membrane subunit c/Archaeal/vacuolar-type H+-ATPase, subunit K (COG0636; EC 7.1.2.2): ICW72_RS11665 (WP_184381735.1, 75 aa)
  ATP + H2O + 4 H(+)(in) = ADP + phosphate + 5 H(+)(out)
- AtpZ, FoF1-type ATP synthase AtpZ/Atp1/AtpQ subunit, putative Ca2+/Mg2+ transporter (COG5336; EC 7.1.2.2): ICW72_RS11675 (WP_184381737.1, 98 aa)
  ATP + H2O + 4 H(+)(in) = ADP + phosphate + 5 H(+)(out)
Not found in this genome: AtpI (COG3312), Atp1 (COG5756), AtpR (COG5757)
